One subsystem of EMBL GEMs Streptomyces virginiae NRRL ISP 5094, a genome-scale metabolic model of Streptomyces virginiae NRRL ISP 5094: 8 reactions and 9 genes.
The model file names no subsystems; reactions are grouped by the subsystem or pathway that their identifiers have in BiGG, VMH, KEGG or MetaCyc, so a group may be only a fragment of its pathway.

1. Isocitrate lyase, EC 4.1.3.1
   Isocitrate -> Glyoxylate + Succinate  (cytosol)
   Genes: WP_030822089.1

2. Malate synthase, EC 2.3.3.9
   Acetyl-CoA + Glyoxylate + H2O -> CoA + H+ + L-Malate  (cytosol)
   Genes: WP_030822379.1 or WP_030899394.1

3. Malic enzyme (NAD), EC 1.1.1.39
   L-Malate + NAD+ -> CO2 + NADH + Pyruvate  (cytosol)
   Genes: JOF58_RS26645

4. Malic enzyme (NADP), EC 1.1.1.40
   L-Malate + NADP+ -> CO2 + NADPH + Pyruvate  (cytosol)
   Genes: JOF58_RS26645 or JOF58_RS16085

5. Inorganic diphosphatase, EC 3.6.1.1
   H2O + Diphosphate -> H+ + 2 Phosphate  (cytosol)
   Genes: WP_030031597.1 or WP_030817602.1

6. Inorganic triphosphatase, EC 3.6.1.25
   H2O + Inorganic triphosphate -> H+ + Phosphate + Diphosphate  (cytosol)
   Genes: WP_030817602.1

7. Phosphoenolpyruvate carboxylase, EC 4.1.1.31
   CO2 + H2O + Phosphoenolpyruvate -> H+ + Oxaloacetate + Phosphate  (cytosol)
   Genes: WP_045937286.1

8. Phosphoenolpyruvate carboxykinase, EC 4.1.1.49
   ATP + Oxaloacetate -> ADP + CO2 + Phosphoenolpyruvate  (cytosol)
   Genes: WP_030823052.1

Subsystem: Anaplerotic Reactions